N-acetylneuraminate degradation in Thermogutta terrifontis

Class: Amino-sugar metabolism. Proteins placed by automatic annotation (unreviewed entries).

Sub-pathway: D-fructose 6-phosphate from N-acetylneuraminate
Step 5 of 5: glucosamine-6-phosphate deaminase (EC 3.5.99.6). Genes: nagB (THTE_2231, A0A286RFV3)
  alpha-D-glucosamine 6-phosphate + H2O = beta-D-fructose 6-phosphate + NH4(+) [RHEA:12172]
